A KEGG organism pathway
Organism: Natronosporangium hydrolyticum (Prokaryotes > Bacteria > Actinomycetota > Natronosporangium)
The steps and any description are KEGG's general ones. This genome's genes are matched to them by orthology.

Reaction sequence 1 (genes listed for only part of it)
Step 1: D-Glucose 1-phosphate => dTDP-glucose. dTTP + D-Glucose 1-phosphate <=> Diphosphate + dTDP-glucose (R02328, EC 2.7.7.24). Catalysed by glucose-1-phosphate thymidylyltransferase: rfbA (JQS43_06810), rfbA (JQS43_17110).
Step 2: dTDP-glucose => dTDP-4-oxo-6-deoxy-D-glucose. dTDP-glucose <=> dTDP-4-oxo-6-deoxy-D-glucose + H2O (R06513, EC 4.2.1.46). Catalysed by dTDP-glucose 4,6-dehydratase: JQS43_00800, rfbB (JQS43_06805), JQS43_14610, rfbB (JQS43_17105).
Step 3: dTDP-4-oxo-6-deoxy-D-glucose => dTDP-4-dehydro-beta-L-rhamnose. Reaction R06514. No gene is listed for this step.
Step 4: dTDP-4-dehydro-beta-L-rhamnose => dTDP-L-rhamnose. dTDP-L-rhamnose + NADP+ <=> dTDP-4-dehydro-beta-L-rhamnose + NADPH + H+ (R02777, EC 1.1.1.133). Catalysed by dTDP-4-dehydrorhamnose reductase: JQS43_08090.

Further reactions
Streptomycin => Streptomycin 6-phosphate. ATP + Streptomycin <=> ADP + Streptomycin 6-phosphate (R02225, EC 2.7.1.72). Catalysed by streptomycin 6-kinase: JQS43_13740.
D-Glucose 6-phosphate <=> 1D-myo-Inositol 3-phosphate (R07324, EC 5.5.1.4). Catalysed by myo-inositol-1-phosphate synthase: JQS43_25740.
1D-myo-Inositol 3-phosphate => myo-Inositol. 1D-myo-Inositol 3-phosphate + H2O <=> myo-Inositol + Orthophosphate (R01187, EC 3.1.3.25). Catalysed by myo-inositol-1(or 4)-monophosphatase: JQS43_16120, JQS43_17280.
myo-Inositol => 2,4,6/3,5-Pentahydroxycyclohexanone. myo-Inositol + NAD+ <=> 2,4,6/3,5-Pentahydroxycyclohexanone + NADH + H+ (R01183, EC 1.1.1.18). Catalysed by myo-inositol 2-dehydrogenase / D-chiro-inositol 1-dehydrogenase: JQS43_03080.
D-Glucose => D-Glucose 6-phosphate. ATP + D-Glucose <=> ADP + D-Glucose 6-phosphate (R00299, EC 2.7.1.2). Catalysed by glucokinase: JQS43_07955, JQS43_10370, JQS43_19295.

Compounds on the reference map, across all species
D-Glucose; D-Glucose 6-phosphate; D-Glucose 1-phosphate; myo-Inositol; Streptomycin; dTDP-4-dehydro-beta-L-rhamnose; 2,4,6/3,5-Pentahydroxycyclohexanone; dTDP-glucose; Streptidine 6-phosphate; Streptomycin 6-phosphate; 1-Amino-1-deoxy-scyllo-inositol; Dihydrostreptomycin 6-phosphate; 1-Amino-1-deoxy-scyllo-inositol 4-phosphate; 1-Guanidino-1-deoxy-scyllo-inositol 4-phosphate; 1D-1-Guanidino-3-amino-1,3-dideoxy-scyllo-inositol; dTDP-L-rhamnose; dTDP-L-dihydrostreptose; 1D-myo-Inositol 3-phosphate; 1-Guanidino-1-deoxy-scyllo-inositol; 1D-1-Guanidino-1-deoxy-3-dehydro-scyllo-inositol; O-(1->4)-alpha-L-Dihydrostreptosyl-streptidine 6-phosphate; NDP-N-methyl-L-glucosamine; N1-Amidinostreptamine 6-phosphate; dTDP-4-oxo-6-deoxy-D-glucose

This pathway is Streptomycin biosynthesis - Natronosporangium hydrolyticum.
KEGG pathway nhy00521
Class: Metabolism > Biosynthesis of other secondary metabolites

Streptomycin is an aminocyclitol-aminoglycoside antibiotic produced by Streptomyces griseus. Streptomycin consists of aminocyclitol (streptidine), 6-deoxyhexose (streptose), and N-methyl-L-glucosamine moieties, which are formed by independent biosynthetic pathways. All of the moieties are derived from D-glucose. The streptidine moiety is synthesized via myo-inositol, which is then oxidized at C-1 and transaminated to give scyllo-inosamine. After phosphorylation, the compound is transamidinated by arginine. The same procedure is repeated at the C-3 position. The streptose moiety is made from D-glucose via a dTDP-glucose pathway. The exact biosynthetic route for the N-methyl-L-glucosamine moiety is unknown, though the biosynthetic gene cluster have been proposed.

Drugs
Streptomycin (INN)

Related pathways
Polyketide sugar unit biosynthesis
